EMBL GEMs Desulfococcus oleovorans Hxd3: Aromatic Compound degradation
Organism: Desulfococcus oleovorans Hxd3
3 reactions and 3 genes.
The model file names no subsystems; reactions are grouped by the subsystem or pathway that their identifiers have in BiGG, VMH, KEGG or MetaCyc, so a group may be only a fragment of its pathway.

- CoA + 4 H+ + O-Succinylbenzoyl-CoA ⇌ Succinyl-CoA + Benzoyl-CoA in the cytosol. Benzoylsuccinyl-CoA thiolase, encoded by WP_012174892.1 and WP_012175022.1.
- 4 H+ + Succinyl-CoA + Benzoate ⇌ Succinate + Benzoyl-CoA in the cytosol. Succinyl:benzoate CoA transferase, encoded by WP_012174617.1.
- 4-Hydroxybenzoate + Succinyl-CoA ⇌ Succinate + 4 hydroxybenoyl CoA in the cytosol. Succinyl:4-hydroxybenzoate CoA transferase, encoded by WP_012174617.1.

Genes: WP_012174892.1, WP_012175022.1, WP_012174617.1